# Protein homeostasis > ubiquitin-proteasome system > membrane-associated protein degradation > ER-associated protein degradation (ERAD) > substrate extraction > membrane protein retrotranslocase (DFM1)

Organism: Eucalyptus grandis
Source: MapMan bin assignment (PLAZA 5.0)

Genes assigned to this bin (5):
- Eucgr.L03015
- Eucgr.L03016
- LOC104445722 (derlin-2.2)
- LOC104436269 (derlin-1)
- LOC104449902 (derlin-1.2)

Identifier: 19.2.4.2.2.2
Parent bin: Protein homeostasis > ubiquitin-proteasome system > membrane-associated protein degradation > ER-associated protein degradation (ERAD) > substrate extraction
